A KEGG organism pathway
Organism: Litorilituus sediminis (Prokaryotes > Bacteria > other Gammaproteobacteria > Litorilituus)
Projected from a reference pathway through KEGG orthologs, so not all of it need apply to this organism.
Only part of this genome's gene assignments is listed here.

Interactions and regulation (reference wiring, genes placed by orthology)
  Key: -> activation, -| inhibition, => induced expression, =| repressed expression, --- binding, -+- dissociation, ..> indirect effect, -/- lost interaction, ... state change.
  EMK97_11335 [luxS] is linked to R-THMF (relation type not given)

Genes
  ribA (EMK97_17030): GTP cyclohydrolase II [K01497; EC 3.5.4.25]
  aroG (EMK97_02460): 3-deoxy-7-phosphoheptulonate synthase [K01626; EC 2.5.1.54]
  EMK97_02855: 3-deoxy-7-phosphoheptulonate synthase [K01626; EC 2.5.1.54]
  EMK97_16265: 3-deoxy-7-phosphoheptulonate synthase [K01626; EC 2.5.1.54]
  EMK97_18665: anthranilate synthase component 1 [K01657; EC 4.1.3.27]
  EMK97_18660: aminodeoxychorismate/anthranilate synthase component II [K01658; EC 4.1.3.27]
  EMK97_03230: long-chain fatty acid--CoA ligase [K01897; EC 6.2.1.3]
  fadD (EMK97_06035): long-chain-fatty-acid--CoA ligase FadD [K01897; EC 6.2.1.3]
  secA (EMK97_14200): preprotein translocase subunit SecA [K03070; EC 7.4.2.8]
  secB (EMK97_13415): protein-export chaperone SecB [K03071]
  secE (EMK97_09860): preprotein translocase subunit SecE [K03073]
  secG (EMK97_00265): preprotein translocase subunit SecG [K03075]
  secY (EMK97_13960): preprotein translocase subunit SecY [K03076]
  EMK97_16050: signal recognition particle protein [K03106; EC 3.6.5.4]
  ftsY (EMK97_11195): signal recognition particle-docking protein FtsY [K03110]
  yajC (EMK97_06735): preprotein translocase subunit YajC [K03210]
  yidC (EMK97_11550): membrane protein insertase YidC [K03217]
  EMK97_11335: hypothetical protein [K07173; EC 4.4.1.21]
  EMK97_08345: HAMP domain-containing protein [K07711; EC 2.7.13.3]
  EMK97_09725: zinc uptake transcriptional repressor Zur [K09823]
  EMK97_10540: DMT family transporter [K09936]
  ribD (EMK97_07490): bifunctional diaminohydroxyphosphoribosylaminopyrimidine deaminase/5-amino-6-(5-phosphoribosylamino)uracil reductase RibD [K11752; EC 3.5.4.26, 1.1.1.193]

Name of this pathway: Quorum sensing - Litorilituus sediminis
KEGG pathway lsd02024
Class: Cellular Processes > Cellular community - prokaryotes
